L-methionine biosynthesis via de novo pathway in Streptomyces armeniacus

Class: Amino-acid biosynthesis. Proteins placed by automatic annotation (unreviewed entries).

Sub-pathway: L-homoserine from L-aspartate
Step 1 of 3: aspartate kinase (EC 2.7.2.4). Genes: DVA86_31255 (A0A345XXN1)
  L-aspartate + ATP = 4-phospho-L-aspartate + ADP [RHEA:23776]
Step 2 of 3: aspartate-semialdehyde dehydrogenase (EC 1.2.1.11). Genes: asd (DVA86_34185, A0A345XYX4)
  L-aspartate 4-semialdehyde + phosphate + NADP(+) = 4-phospho-L-aspartate + NADPH + H(+) [RHEA:24284]
Step 3 of 3: homoserine dehydrogenase (EC 1.1.1.3). Genes: DVA86_20635 (A0A345XST2)
  L-homoserine + NAD(+) = L-aspartate 4-semialdehyde + NADH + H(+) [RHEA:15757]
  L-homoserine + NADP(+) = L-aspartate 4-semialdehyde + NADPH + H(+) [RHEA:15761]

Sub-pathway: L-methionine from L-homocysteine (MetE route)
Step 1 of 1: 5-methyltetrahydropteroyltriglutamate--homocysteine S-methyltransferase (EC 2.1.1.14). Genes: metE (DVA86_34845, A0A345Y1Y0)
  5-methyltetrahydropteroyltri-L-glutamate + L-homocysteine = tetrahydropteroyltri-L-glutamate + L-methionine [RHEA:21196]

Sub-pathway: L-methionine from L-homocysteine (MetH route)
Step 1 of 1: methionine synthase (EC 2.1.1.13). Genes: metH (DVA86_05695, A0A345XKR0)
  (6S)-5-methyl-5,6,7,8-tetrahydrofolate + L-homocysteine = (6S)-5,6,7,8-tetrahydrofolate + L-methionine [RHEA:11172]
